Organism: Malus domestica

Inferred computationally, by protein orthology, from the curated rice pathway; names of forms and residue numbers follow that pathway's proteins.

Steps, following the curated links (steps without a link are placed after those that make their inputs):

(1) phosphomethylpyrimidine kinase
hydroxymethylpyrimidine phosphate + ATP -> 4-amino-5-hydroxymethyl-2-methylpyrimidine-pyrophosphate + ADP
Location: cytosol
Enzyme or catalyst: MD15G0362400, phosphomethylpyrimidine kinase activity (EC 2.7.4.7)
Where:
  hydroxymethylpyrimidine phosphate = 4-amino-2-methyl-5-phosphooxymethylpyrimidine
  4-amino-5-hydroxymethyl-2-methylpyrimidine-pyrophosphate = 4-amino-2-methyl-5-diphosphooxymethylpyrimidine
Leads to: step 2

(2) thiamine-phosphate diphosphorylase
4-methyl-5-(beta-hydroxyethyl)thiazole phosphate + 4-amino-5-hydroxymethyl-2-methylpyrimidine-pyrophosphate -> TMP + PPi
Location: cytosol
Enzyme or catalyst: MD15G0362400, thiamine-phosphate diphosphorylase activity (EC 2.5.1.3)
Where:
  4-methyl-5-(beta-hydroxyethyl)thiazole phosphate = 4-methyl-5-(2-phosphonooxyethyl)thiazole
  TMP = thiamine(1+) monophosphate

(3) 1-deoxy-D-xylulose-5-phosphate synthase
D-glyceraldehyde-3-phosphate + PYR -> 1-deoxy-D-xylulose 5-phosphate + CO2
Location: cytosol
Enzyme or catalyst: 1-deoxy-D-xylulose-5-phosphate synthase, 1-deoxy-D-xylulose-5-phosphate synthase activity (EC 2.2.1.7)
Where:
  D-glyceraldehyde-3-phosphate = glyceraldehyde 3-phosphate
  PYR = pyruvate
  1-deoxy-D-xylulose-5-phosphate synthase = any of Homologues of transketolase (LOC_OS05G33840.1), Homologues of transketolase (LOC_OS06G05100.1)
  Homologues of transketolase (LOC_OS05G33840.1) = any of MD13G0155200, MD16G0156200, MD16G0156300
  Homologues of transketolase (LOC_OS06G05100.1) = any of LOC103441443, LOC103456158
Leads on, in another pathway, to: 2-C-methyl-D-erythritol-4-phosphate+NADP+->1-deoxy-D-xylulose 5-phosphate+NADPH

Participating genes (6): LOC103441443, LOC103456158, MD13G0155200, MD15G0362400, MD16G0156200, MD16G0156300

Name of the pathway: Thiamine biosynthesis
Plant Reactome R-MDO-1119629; GO: thiamine biosynthetic process (GO:0009228)

Part of: Cofactor biosyntheses